EMBL GEMs Bradyrhizobium lablabi GAS499: Other Amino Acid Metabolism
Organism: Bradyrhizobium lablabi GAS499
4 reactions and 7 genes.
The model file names no subsystems; reactions are grouped by the subsystem or pathway that their identifiers have in BiGG, VMH, KEGG or MetaCyc, so a group may be only a fragment of its pathway.

reaction | equation | compartment | EC | gene rule | PMID
AMID4: Amidase | H2O + Acetamide => Acetate + Ammonium | cytosol | 3.5.1.4 | WP_079537141.1 or WP_079541053.1 | -
CHOLD: Choline dehydrogenase | Choline + NAD+ => Betaine aldehyde + H+ + NADH | cytosol | 1.1.1.1 | WP_079541397.1 or WP_079542832.1 or WP_079545307.1 | -
DALAOX: D amino acid oxidase | D-Alanine + H2O + O2 => Hydrogen peroxide + Ammonium + Pyruvate | cytosol | 1.4.3.3 | WP_079538227.1 | -
GTMLT: G glutamyltransferase | L-Alanine + Reduced glutathione => Cys-Gly + 5 L Glutamyl L alanine | cytosol | 2.3.2.2 | WP_079540244.1 | -

Genes: WP_079537141.1, WP_079541053.1, WP_079541397.1, WP_079542832.1, WP_079545307.1, WP_079538227.1, WP_079540244.1